A KEGG organism pathway
Organism: Mycobacterium lacus (Prokaryotes > Bacteria > Actinomycetota > Mycobacterium)
Genes are placed on KEGG's reference pathway by orthology. The organism may not use every step.
Only part of this genome's gene assignments is listed here.

## Genes
* rnc (MLAC_28620): ribonuclease 3 [K03685; EC 3.1.26.3]
* orn (MLAC_10730): oligoribonuclease [K13288; EC 3.1.-.-]

Name of this pathway: Ribosome biogenesis in eukaryotes - Mycobacterium lacus
KEGG pathway mlj03008
Class: Genetic Information Processing > Translation
